S-adenosylmethioninamine biosynthesis in Oppiella nova

Class: Amine and polyamine biosynthesis. Proteins placed by automatic annotation (unreviewed entries).

Sub-pathway: S-adenosylmethioninamine from S-adenosyl-L-methionine
Step 1 of 1: adenosylmethionine decarboxylase (EC 4.1.1.50). Genes: ONB1V03_LOCUS3106 (A0A7R9LGZ8)
  S-adenosyl-L-methionine + H(+) = S-adenosyl 3-(methylsulfanyl)propylamine + CO2 [RHEA:15981]
